One subsystem of EMBL GEMs Geobacter uraniireducens Rf4, a genome-scale metabolic model of Geobacter uraniireducens Rf4: 4 reactions and 1 gene.
The model file names no subsystems; reactions are grouped by the subsystem or pathway that their identifiers have in BiGG, VMH, KEGG or MetaCyc, so a group may be only a fragment of its pathway.

reaction | equation | compartment | EC | gene rule | PMID
4 hydroxyphenylacetate 3 monooxygenase FADH2 | Flavin adenine dinucleotide reduced + O2 + 4-Hydroxyphenylacetate -> Flavin adenine dinucleotide oxidized + H2O + 3-4-Dihydroxyphenylacetate | cytosol | 1.14.14.9 | - | -
3 4 dihydroxyphenylacetate 2 3 dioxygenase | O2 + 3-4-Dihydroxyphenylacetate -> H+ + 2-Hydroxy-5-carboxymethylmuconate-Semialdehyde | cytosol | 1.13.11.15 | - | -
4 carboxy 2 hydroxymuconate 6 semialdehyde dehydrogenase | H2O + Nicotinamide adenine dinucleotide + 2-Hydroxy-5-carboxymethylmuconate-Semialdehyde -> 2 H+ + Nicotinamide adenine dinucleotide - reduced + 5-Carboxymethyl-2-hydroxymuconate | cytosol | 1.2.1.60 | - | -
5 carboxy 2 oxohept 3 enedioate decarboxylation | H+ + 5-Carboxy-2-oxohept-3-enedioate -> CO2 + 2-Hydroxyhepta-2-4-dienedioate | cytosol | - | WP_011940472.1 | -

Subsystem: 4 hydroxyphenylacetate catabolism